A KEGG organism pathway
Organism: Thalassiosira pseudonana (Eukaryotes > Protists > Stramenopiles > Diatoms)
Derived from the reference map by orthology, which does not show that the pathway is active here.

## Reaction sequence 1 (genes listed for only part of it)
1. Propanoyl-CoA <=> Propenoyl-CoA. Electron-transferring flavoprotein + Propanoyl-CoA <=> Reduced electron-transferring flavoprotein + Propenoyl-CoA (R04432, EC 1.3.8.1). Catalysed by butyryl-CoA dehydrogenase: ACD1 (THAPS_35710). Alternatively: Propanoyl-CoA + Oxygen <=> Propenoyl-CoA + Hydrogen peroxide (R12356, EC 1.3.3.6). Catalysed by acyl-CoA oxidase: AOX1_1 (THAPSDRAFT_263878).
2. Propenoyl-CoA <=> 3-Hydroxypropionyl-CoA. 3-Hydroxypropionyl-CoA <=> Propenoyl-CoA + H2O (R03045, EC 4.2.1.17). Catalysed by enoyl-CoA hydratase: THAPSDRAFT_34511; enoyl-CoA hydratase / long-chain 3-hydroxyacyl-CoA dehydrogenase: THAPSDRAFT_26365.
3. 3-Hydroxypropionyl-CoA => 3-Hydroxypropanoate. 3-Hydroxypropanoate + CoA <=> 3-Hydroxypropionyl-CoA + H2O (R03158, EC 3.1.2.4). Catalysed by 3-hydroxyisobutyryl-CoA hydrolase: THAPSDRAFT_261905.
4. 3-Hydroxypropanoate <=> 3-Oxopropanoate. Reaction R01608. No gene is listed for this step.
5. 3-Oxopropanoate => Acetyl-CoA. 3-Oxopropanoate + CoA + NAD+ <=> Acetyl-CoA + CO2 + NADH + H+ (R00705, EC 1.2.1.18, 1.2.1.27). Catalysed by malonate-semialdehyde dehydrogenase (acetylating) / methylmalonate-semialdehyde dehydrogenase: THAPSDRAFT_25495. Alternatively: 3-Oxopropanoate + CoA + NADP+ <=> Acetyl-CoA + CO2 + NADPH + H+ (R00706, EC 1.2.1.18). Catalysed by malonate-semialdehyde dehydrogenase (acetylating) / methylmalonate-semialdehyde dehydrogenase: THAPSDRAFT_25495.

## Reaction sequence 2 (genes listed for only part of it)
1. Propanoyl-CoA => (S)-Methylmalonyl-CoA. ATP + Propanoyl-CoA + HCO3- <=> ADP + Orthophosphate + (S)-Methylmalonyl-CoA (R01859, EC 6.4.1.3). Catalysed by propionyl-CoA carboxylase alpha subunit: THAPSDRAFT_263480; propionyl-CoA carboxylase beta subunit: PCC1 (THAPSDRAFT_32789).
2. (S)-Methylmalonyl-CoA <=> (R)-Methylmalonyl-CoA. Reaction R02765. No gene is listed for this step.
3. (R)-Methylmalonyl-CoA <=> Succinyl-CoA (R00833, EC 5.4.99.2). Catalysed by methylmalonyl-CoA mutase: MCM1 (THAPSDRAFT_33685).

## Further reactions
(2S,3R)-3-Hydroxybutane-1,2,3-tricarboxylate <=> Succinate. (2S,3R)-3-Hydroxybutane-1,2,3-tricarboxylate <=> Pyruvate + Succinate (R00409, EC 4.1.3.30). Catalysed by isocitrate/methylisocitrate lyase: THAPS_35523.
Propanoyl-CoA <=> Propionyladenylate. Propionyladenylate + CoA <=> AMP + Propanoyl-CoA (R00926, EC 6.2.1.1). Catalysed by acetyl-CoA synthetase: ACS2_2 (THAPSDRAFT_270246), ACAS2 (THAPSDRAFT_34187).
Propionyladenylate <=> Propanoate. ATP + Propanoate <=> Diphosphate + Propionyladenylate (R01354, EC 6.2.1.1). Catalysed by acetyl-CoA synthetase: ACS2_2, ACAS2.
Thiamin diphosphate + 2-Oxobutanoate => 2-(alpha-Hydroxypropyl)thiamine diphosphate. 2-Oxobutanoate + Thiamin diphosphate <=> 2-(alpha-Hydroxypropyl)thiamine diphosphate + CO2 (R10996, EC 1.2.4.4). Catalysed by 2-oxoisovalerate dehydrogenase E1 component subunit alpha: THAPSDRAFT_795; 2-oxoisovalerate dehydrogenase E1 component subunit beta: THAPSDRAFT_32067.
2-(alpha-Hydroxypropyl)thiamine diphosphate + Enzyme N6-(lipoyl)lysine <=> Enzyme N6-(S-propyldihydrolipoyl)lysine + Thiamin diphosphate (R10997, EC 1.2.4.4). Catalysed by 2-oxoisovalerate dehydrogenase E1 component subunit alpha: THAPSDRAFT_795; 2-oxoisovalerate dehydrogenase E1 component subunit beta: THAPSDRAFT_32067.
Enzyme N6-(S-propyldihydrolipoyl)lysine => Enzyme N6-(dihydrolipoyl)lysine + Propanoyl-CoA. Propanoyl-CoA + Enzyme N6-(dihydrolipoyl)lysine <=> CoA + Enzyme N6-(S-propyldihydrolipoyl)lysine (R10998, EC 2.3.1.168). Catalysed by 2-oxoisovalerate dehydrogenase E2 component (dihydrolipoyl transacylase): THAPSDRAFT_36291.
Enzyme N6-(dihydrolipoyl)lysine => Enzyme N6-(lipoyl)lysine. Enzyme N6-(dihydrolipoyl)lysine + NAD+ <=> Enzyme N6-(lipoyl)lysine + NADH + H+ (R07618, EC 1.8.1.4). Catalysed by dihydrolipoyl dehydrogenase: DLDH2 (THAPSDRAFT_24399), LPD (THAPSDRAFT_36716).
Acetyl-CoA => Malonyl-CoA. ATP + Acetyl-CoA + HCO3- <=> ADP + Orthophosphate + Malonyl-CoA (R00742, EC 6.4.1.2). Catalysed by acetyl-CoA carboxylase / biotin carboxylase 1: THAPSDRAFT_12234, ACC (THAPS_6770).
Malonyl-CoA => Acetyl-CoA. Malonyl-CoA <=> Acetyl-CoA + CO2 (R00233, EC 4.1.1.9). Catalysed by malonyl-CoA decarboxylase: THAPSDRAFT_2525.
(S)-Methylmalonate semialdehyde => Propanoyl-CoA. (S)-Methylmalonate semialdehyde + CoA + NAD+ <=> Propanoyl-CoA + CO2 + NADH + H+ (R00935, EC 1.2.1.27). Catalysed by malonate-semialdehyde dehydrogenase (acetylating) / methylmalonate-semialdehyde dehydrogenase: THAPSDRAFT_25495.
Succinate <=> Succinyl-CoA. GTP + Succinate + CoA <=> GDP + Orthophosphate + Succinyl-CoA (R00432, EC 6.2.1.4). Catalysed by succinyl-CoA synthetase alpha subunit: SCS2 (THAPSDRAFT_411); succinyl-CoA synthetase beta subunit: SCS1 (THAPSDRAFT_31362).

Name of this pathway: Propanoate metabolism - Thalassiosira pseudonana
KEGG pathway tps00640
Class: Metabolism > Carbohydrate metabolism
